# Lipopolysaccharide biosynthesis - Teichococcus cervicalis
KEGG pathway rcv00540
Organism: Teichococcus cervicalis (Prokaryotes > Bacteria > Alphaproteobacteria > Roseomonas)
Projected from a reference pathway through KEGG orthologs, so not all of it need apply to this organism.
Class: Metabolism > Glycan biosynthesis and metabolism

Lipopolysaccharide (LPS) is the major component of the outer membrane of Gram-negative bacteria consisting of three domains: a hydrophobic anchor called lipid A, a non-repeating core oligosaccharide (OS) and a repetitive glycan polymer called O-antigen or O-polysaccharide (O-PS). The enzymes for the biosynthesis of lipid A are well conserved among Gram-negative bacterial species. The core OS connecting lipid A with O-antigen is divided into inner and outer parts. Five core types, K-12 and R1-R4, are identified in Escherichia coli, with the common inner part composed of Kdo (ketodeoxyoctulosonic acid) and Hep (heptose) residues and the outer part made of various sugar residues. O-antigen is the most variable part used for serotyping of pathogenic Escherichia coli, where about 170 types are known. All three domains are involved in toxicity, pathogenicity, antimicrobial resistance and other activities.

[KDO2-lipid A biosynthesis, Raetz pathway, LpxL-LpxM type (module M00060, partly present)]
1) UDP-N-acetyl-alpha-D-glucosamine => UDP-3-O-(3-hydroxytetradecanoyl)-N-acetylglucosamine. (3R)-3-Hydroxytetradecanoyl-[acyl-carrier protein] + UDP-N-acetyl-alpha-D-glucosamine <=> Acyl-carrier protein + UDP-3-O-(3-hydroxytetradecanoyl)-N-acetylglucosamine (R04567, EC 2.3.1.129). Catalysed by UDP-N-acetylglucosamine acyltransferase: lpxA (PFY06_12395).
2) UDP-3-O-(3-hydroxytetradecanoyl)-N-acetylglucosamine => UDP-3-O-(3-hydroxytetradecanoyl)-D-glucosamine. UDP-3-O-(3-hydroxytetradecanoyl)-N-acetylglucosamine + H2O <=> UDP-3-O-(3-hydroxytetradecanoyl)-D-glucosamine + Acetate (R04587, EC 3.5.1.108). Catalysed by UDP-3-O-[3-hydroxymyristoyl] N-acetylglucosamine deacetylase: lpxC (PFY06_06480).
3) UDP-3-O-(3-hydroxytetradecanoyl)-D-glucosamine => UDP-2,3-bis(3-hydroxytetradecanoyl)glucosamine. UDP-3-O-(3-hydroxytetradecanoyl)-D-glucosamine + (3R)-3-Hydroxytetradecanoyl-[acyl-carrier protein] <=> UDP-2,3-bis(3-hydroxytetradecanoyl)glucosamine + Acyl-carrier protein (R04550, EC 2.3.1.191). Catalysed by UDP-3-O-[3-hydroxymyristoyl] glucosamine N-acyltransferase: lpxD (PFY06_12405).
4) UDP-2,3-bis(3-hydroxytetradecanoyl)glucosamine => Lipid X. UDP-2,3-bis(3-hydroxytetradecanoyl)glucosamine + H2O <=> UMP + Lipid X (R04549, EC 3.6.1.54). Catalysed by UDP-2,3-diacylglucosamine hydrolase: lpxI (PFY06_12390).
5) UDP-2,3-bis(3-hydroxytetradecanoyl)glucosamine + Lipid X => Lipid A disaccharide. UDP-2,3-bis(3-hydroxytetradecanoyl)glucosamine + Lipid X <=> UDP + Lipid A disaccharide (R04606, EC 2.4.1.182). Catalysed by lipid-A-disaccharide synthase: lpxB (PFY06_13250).
6) Lipid A disaccharide => 2,3,2'3'-Tetrakis(3-hydroxytetradecanoyl)-D-glucosaminyl-1,6-beta-D-glucosamine 1,4'-bisphosphate. ATP + Lipid A disaccharide <=> ADP + 2,3,2'3'-Tetrakis(3-hydroxytetradecanoyl)-D-glucosaminyl-1,6-beta-D-glucosamine 1,4'-bisphosphate (R04657, EC 2.7.1.130). Catalysed by tetraacyldisaccharide 4'-kinase: lpxK (PFY06_05415).
7) 2,3,2'3'-Tetrakis(3-hydroxytetradecanoyl)-D-glucosaminyl-1,6-beta-D-glucosamine 1,4'-bisphosphate => 3-Deoxy-D-manno-octulosonyl-lipid IV(A). 2,3,2'3'-Tetrakis(3-hydroxytetradecanoyl)-D-glucosaminyl-1,6-beta-D-glucosamine 1,4'-bisphosphate + CMP-3-deoxy-D-manno-octulosonate <=> 3-Deoxy-D-manno-octulosonyl-lipid IV(A) + CMP (R04658, EC 2.4.99.12). Catalysed by 3-deoxy-D-manno-octulosonic-acid transferase: PFY06_05420.
8) 3-Deoxy-D-manno-octulosonyl-lipid IV(A) => KDO2-lipid IVA. 3-Deoxy-D-manno-octulosonyl-lipid IV(A) + CMP-3-deoxy-D-manno-octulosonate <=> KDO2-lipid IVA + CMP (R05074, EC 2.4.99.13). Catalysed by 3-deoxy-D-manno-octulosonic-acid transferase: PFY06_05420.
9) KDO2-lipid IVA => Lauroyl-KDO2-lipid IV(A). Dodecanoyl-[acyl-carrier protein] + KDO2-lipid IVA <=> Lauroyl-KDO2-lipid IV(A) + Acyl-carrier protein (R05146, EC 2.3.1.241). Catalysed by Kdo2-lipid IVA lauroyltransferase/acyltransferase: PFY06_05410.
10) Lauroyl-KDO2-lipid IV(A) => KDO2-lipid A. Reaction R05075. No gene is listed for this step.

[Further reactions]
* 4'-Dephosphorylated 1-PEtN-KDO-lipid A => H. pylori KDO-lipid A. 4'-Dephosphorylated 1-PEtN-KDO-lipid A + H2O <=> H. pylori KDO-lipid A + (R)-3-(Tetradecanoyloxy)hexadecanoic acid (R12204, EC 3.1.1.-). Catalysed by lipid A 3-O-deacylase: PFY06_09770.
* KDO2-lipid A => 3'-O-Deacylated KDO2-lipid A. KDO2-lipid A + H2O <=> 3'-O-Deacylated KDO2-lipid A + (R)-3-(Tetradecanoyloxy)tetradecanoic acid (R12196, EC 3.1.1.-). Catalysed by lipid A 3-O-deacylase: PFY06_09770.
* Octadecanoyl-[acyl-carrier protein] + H. pylori KDO2-lipid IVA <=> Stearoyl-KDO2-lipid IVA + Acyl-carrier protein (R12193, EC 2.3.1.-). Catalysed by Kdo2-lipid IVA lauroyltransferase/acyltransferase: PFY06_05410.
* 3-Deoxy-D-manno-octulosonyl-lipid IV(A) + CMP-3-deoxy-D-manno-octulosonate <=> Di[3-deoxy-D-manno-octulosonyl]-lipid IV(A) + CMP (R06285, EC 2.4.99.13). Catalysed by 3-deoxy-D-manno-octulosonic-acid transferase: PFY06_05420.

[Compounds on the reference map, across all species]
UDP-N-acetyl-alpha-D-glucosamine; Acyl-carrier protein; 3-Deoxy-D-manno-octulosonate; Octadecanoyl-[acyl-carrier protein]; CMP-3-deoxy-D-manno-octulosonate; UDP-2,3-bis(3-hydroxytetradecanoyl)glucosamine; UDP-3-O-(3-hydroxytetradecanoyl)-N-acetylglucosamine; Lipid X; 2,3,2'3'-Tetrakis(3-hydroxytetradecanoyl)-D-glucosaminyl-1,6-beta-D-glucosamine 1,4'-bisphosphate; Lipid A disaccharide; Dodecanoyl-[acyl-carrier protein]; Tetradecanoyl-[acp]; UDP-3-O-(3-hydroxytetradecanoyl)-D-glucosamine; 3-Deoxy-D-manno-octulosonyl-lipid IV(A); KDO2-lipid IVA; KDO2-lipid A; Lauroyl-KDO2-lipid IV(A); ADP-L-glycero-beta-D-manno-heptose; Undecaprenyl phosphate alpha-L-Ara4N; 4-O-Phospho-alpha-Kdo-(2->6)-lipid IVA; Lipid IIA; alpha-Kdo-(2->4)-alpha-Kdo-(2->6)-[4-P-L-Ara4N]-lipid A; (9Z)-Hexadec-9-enoyl-KDO2-lipid IV(A); KDO2-lipid A 1-diphosphate; PEtN-KDO2-lipid A; KDO2-lipid A 1-(2-aminoethyl diphosphate); KDO2-lipid A 1,4'-bis(2-aminoethyl diphosphate); Lipid IVB; Deacyl-lipid IVB; Deacyl-lipid IVA; H. pylori KDO2-lipid A; Palmitoleoyl-myristoyl-KDO2-lipid A; 3'-O-Deacylated KDO2-lipid A; C16-KDO2-lipid A; 1-Dephospho-KDO2-lipid A; 1-PEtN-KDO2-lipid A; 1-PEtN-KDO-lipid A; 4'-Dephosphorylated 1-PEtN-KDO-lipid A; H. pylori KDO-lipid A; Stearoyl-KDO2-lipid IVA; Lipid IIB; (S)-2-Hydroxymyristate-modified lipid A; H. pylori KDO2-lipid IVA

[Related pathways]
* Amino sugar and nucleotide sugar metabolism; Biosynthesis of various nucleotide sugars
